Lysine metabolism in Lachnospiraceae nov ERR1204061
Subsystem of AGORA2 Lachnospiraceae nov ERR1204061, a genome-scale metabolic model of Lachnospiraceae nov ERR1204061, version 2.01. It holds 7 reactions and 8 genes.
Reactions are grouped by the subsystem they have in other AGORA2 strains.

1. N-acetyl-L,L-diaminopimelate deacetylase, EC 3.5.1.47
   H2O + N6-Acetyl-LL-2,6-diaminoheptanedioate ⇌ LL-2,6-Diaminoheptanedioate + Acetate  (cytoplasm)
   Genes: ERR1204061.contigs.RAST.CDS.495

2. L,L-diaminopimelate aminotransferase, EC 2.6.1.83
   LL-2,6-Diaminoheptanedioate + 2-Oxoglutarate ⇌ L-glutamate + H2O + H+ + 2,3,4,5-Tetrahydrodipicolinate  (cytoplasm)
   Genes: ERR1204061.contigs.RAST.CDS.2467

3. succinyldiaminopimelate transaminase, EC 2.6.1.17
   2-Oxoglutarate + N-Succinyl-LL-2,6-diaminoheptanedioate ⇌ L-glutamate + N-Succinyl-2-L-amino-6-oxoheptanedioate  (cytoplasm)
   Genes: ERR1204061.contigs.RAST.CDS.835

4. diaminopimelate epimerase, EC 5.1.1.7
   LL-2,6-Diaminoheptanedioate ⇌ meso-2,6-Diaminoheptanedioate  (cytoplasm)
   Genes: ERR1204061.contigs.RAST.CDS.1092

5. diaminopimelate decarboxylase, EC 4.1.1.20
   meso-2,6-Diaminoheptanedioate + H+ → CO2 + L-lysine  (cytoplasm)
   Genes: ERR1204061.contigs.RAST.CDS.2324 or ERR1204061.contigs.RAST.CDS.3294 or ERR1204061.contigs.RAST.CDS.2349

6. lysine decarboxylase, EC 4.1.1.18
   H+ + L-lysine → 1,5-Diaminopentane + CO2  (cytoplasm)
   Genes: ERR1204061.contigs.RAST.CDS.913

7. L-2-Amino-6-oxopimelate conversion to 2,3,4,5-Tetrahydrodipicolinate (spontaneous)
   L-2-Amino-6-oxopimelate → H2O + H+ + 2,3,4,5-Tetrahydrodipicolinate  (cytoplasm)